Isoprenoid biosynthesis in Pseudoclostridium thermosuccinogenes DSM 5807

Genome GCF_002896855.1 (Clostridia); 9 of 18 orthologous groups present.

- GpsA, Glycerol-3-phosphate dehydrogenase (COG0240; EC 1.1.1.94): CDO33_RS05700 (WP_103080174.1, 335 aa)
- GldA, Glycerol dehydrogenase (COG0371; EC 1.1.1.6): CDO33_RS15025 (WP_161496718.1, 397 aa)
- Dxr, 1-deoxy-D-xylulose 5-phosphate reductoisomerase (COG0743; EC 1.1.1.267): CDO33_RS05965 (WP_103080221.1, 384 aa)
- IspA, Geranylgeranyl pyrophosphate synthase (COG0142; EC 2.5.1.10): CDO33_RS01015 (WP_161496434.1, 333 aa), CDO33_RS04975 (WP_103080880.1, 324 aa), CDO33_RS06840 (WP_103080584.1, 296 aa)
- IspD, 2-C-methyl-D-erythritol 4-phosphate cytidylyltransferase (COG1211; EC 2.7.7.60): CDO33_RS03485 (WP_103080797.1, 238 aa)
- IspE, 4-diphosphocytidyl-2-C-methyl-D-erythritol 2-phosphate synthase (COG1947; EC 2.7.1.148): CDO33_RS19695 (WP_103081546.1, 285 aa)
- IspF, 2-C-methyl-D-erythritol 2,4-cyclodiphosphate synthase (COG0245; EC 4.6.1.12): CDO33_RS03490 (WP_103080798.1, 156 aa)
- IspG, 4-hydroxy-3-methylbut-2-enyl diphosphate synthase IspG/GcpE (COG0821; EC 1.17.7.1;EC 1.17.7.3): CDO33_RS05975 (WP_103080223.1, 355 aa)
- IspH, 4-Hydroxy-3-methylbut-2-enyl diphosphate reductase IspH (COG0761; EC 1.17.7.4): CDO33_RS07305 (WP_103083094.1, 680 aa)
Not found in this genome: GlpA (COG0578), DAK1 (COG2376), PksG (COG3425), HMG1 (COG1257), ERG12 (COG1577), ERG8 (COG3890), MVD1 (COG3407), Idi (COG1443), LldD (COG1304)
